Pathway: Terpenoid backbone biosynthesis - Lupinus angustifolius (narrow-leaved blue lupine)
KEGG pathway lang00900
Organism: Lupinus angustifolius (narrow-leaved blue lupine) (Eukaryotes > Plants > Eudicots > Pea family)
Derived from the reference map by orthology, which does not show that the pathway is active here.
Class: Metabolism > Metabolism of terpenoids and polyketides

Terpenoids, also known as isoprenoids, are a large class of natural products consisting of isoprene (C5) units. There are two biosynthetic pathways, the mevalonate pathway and the non-mevalonate pathway or the MEP/DOXP pathway, for the terpenoid building blocks: isopentenyl diphosphate (IPP) and dimethylallyl diphosphate (DMAPP). The action of prenyltransferases then generates higher-order building blocks: geranyl diphosphate (GPP), farsenyl diphosphate (FPP), and geranylgeranyl diphosphate (GGPP), which are the precursors of monoterpenoids (C10), sesquiterpenoids (C15), and diterpenoids (C20), respectively. Condensation of these building blocks gives rise to the precursors of sterols (C30) and carotenoids (C40). The MEP/DOXP pathway is absent in higher animals and fungi, but in green plants the MEP/DOXP and mevalonate pathways co-exist in separate cellular compartments. The MEP/DOXP pathway, operating in the plastids, is responsible for the formation of essential oil monoterpenes and linalyl acetate, some sesquiterpenes, diterpenes, and carotenoids and phytol. The mevalonate pathway, operating in the cytosol, gives rise to triterpenes, sterols, and most sesquiterpenes.

## C5 isoprenoid biosynthesis, non-mevalonate pathway (module M00096, complete in this genome)
1. D-Glyceraldehyde 3-phosphate + Pyruvate <=> 1-Deoxy-D-xylulose 5-phosphate. Pyruvate + D-Glyceraldehyde 3-phosphate <=> 1-Deoxy-D-xylulose 5-phosphate + CO2 (R05636, EC 2.2.1.7). Catalysed by 1-deoxy-D-xylulose-5-phosphate synthase: 109353068, 109349130, 109343717, 109331383, 109333070, 109333071, 109342672, 109329980.
2. 1-Deoxy-D-xylulose 5-phosphate => 2-C-Methyl-D-erythritol 4-phosphate. 2-C-Methyl-D-erythritol 4-phosphate + NADP+ <=> 1-Deoxy-D-xylulose 5-phosphate + NADPH + H+ (R05688, EC 1.1.1.267). Catalysed by 1-deoxy-D-xylulose-5-phosphate reductoisomerase: 109362493, 109351900, 109362650, 109357425.
3. 2-C-Methyl-D-erythritol 4-phosphate => 4-(Cytidine 5'-diphospho)-2-C-methyl-D-erythritol. 2-C-Methyl-D-erythritol 4-phosphate + CTP <=> 4-(Cytidine 5'-diphospho)-2-C-methyl-D-erythritol + Diphosphate (R05633, EC 2.7.7.60). Catalysed by 2-C-methyl-D-erythritol 4-phosphate cytidylyltransferase: 109362150.
4. 4-(Cytidine 5'-diphospho)-2-C-methyl-D-erythritol => 2-Phospho-4-(cytidine 5'-diphospho)-2-C-methyl-D-erythritol. 4-(Cytidine 5'-diphospho)-2-C-methyl-D-erythritol + ATP <=> 2-Phospho-4-(cytidine 5'-diphospho)-2-C-methyl-D-erythritol + ADP (R05634, EC 2.7.1.148). Catalysed by 4-diphosphocytidyl-2-C-methyl-D-erythritol kinase: 109328894, 109346032.
5. 2-Phospho-4-(cytidine 5'-diphospho)-2-C-methyl-D-erythritol => 2-C-Methyl-D-erythritol 2,4-cyclodiphosphate. 2-Phospho-4-(cytidine 5'-diphospho)-2-C-methyl-D-erythritol <=> 2-C-Methyl-D-erythritol 2,4-cyclodiphosphate + CMP (R05637, EC 4.6.1.12). Catalysed by 2-C-methyl-D-erythritol 2,4-cyclodiphosphate synthase: 109331545.
6. 2-C-Methyl-D-erythritol 2,4-cyclodiphosphate => 1-Hydroxy-2-methyl-2-butenyl 4-diphosphate. 2-C-Methyl-D-erythritol 2,4-cyclodiphosphate + 2 Reduced ferredoxin <=> 1-Hydroxy-2-methyl-2-butenyl 4-diphosphate + H2O + 2 Oxidized ferredoxin (R08689, EC 1.17.7.1). Catalysed by (E)-4-hydroxy-3-methylbut-2-enyl-diphosphate synthase: 109351646, 109351023, 109358675. Alternatively: 1-Hydroxy-2-methyl-2-butenyl 4-diphosphate + H2O + Oxidized flavodoxin <=> 2-C-Methyl-D-erythritol 2,4-cyclodiphosphate + Reduced flavodoxin (R10859, EC 1.17.7.3). Catalysed by (E)-4-hydroxy-3-methylbut-2-enyl-diphosphate synthase: 109351646, 109351023, 109358675.
7. 1-Hydroxy-2-methyl-2-butenyl 4-diphosphate => Isopentenyl diphosphate. 1-Hydroxy-2-methyl-2-butenyl 4-diphosphate + 2 Reduced ferredoxin + 2 H+ <=> Isopentenyl diphosphate + 2 Oxidized ferredoxin + H2O (R05884, EC 1.17.7.4). Catalysed by 4-hydroxy-3-methylbut-2-en-1-yl diphosphate reductase: 109325339, 109351515.
8. Isopentenyl diphosphate <=> Dimethylallyl diphosphate (R01123, EC 5.3.3.2). Catalysed by isopentenyl-diphosphate Delta-isomerase: 109345372, 109356273, 109352661, 109338681, 109334991, 109326898, 109338440.

## C5 isoprenoid biosynthesis, mevalonate pathway (module M00095, complete in this genome)
1. Acetyl-CoA <=> Acetoacetyl-CoA. 2 Acetyl-CoA <=> CoA + Acetoacetyl-CoA (R00238, EC 2.3.1.9). Catalysed by acetyl-CoA C-acetyltransferase: 109357176, 109341477.
2. Acetoacetyl-CoA + Acetyl-CoA => (S)-3-Hydroxy-3-methylglutaryl-CoA. (S)-3-Hydroxy-3-methylglutaryl-CoA + CoA <=> Acetyl-CoA + H2O + Acetoacetyl-CoA (R01978, EC 2.3.3.10). Catalysed by hydroxymethylglutaryl-CoA synthase: 109331316, 109349997.
3. (S)-3-Hydroxy-3-methylglutaryl-CoA => (R)-Mevalonate. (R)-Mevalonate + CoA + 2 NADP+ <=> (S)-3-Hydroxy-3-methylglutaryl-CoA + 2 NADPH + 2 H+ (R02082, EC 1.1.1.34). Catalysed by hydroxymethylglutaryl-CoA reductase (NADPH): 109333207, 109332949, 109360654, 109340936, 109348976, 109331148.
4. (R)-Mevalonate => (R)-5-Phosphomevalonate. ATP + (R)-Mevalonate <=> ADP + (R)-5-Phosphomevalonate (R02245, EC 2.7.1.36). Catalysed by mevalonate kinase: 109332581.
5. (R)-5-Phosphomevalonate => (R)-5-Diphosphomevalonate. ATP + (R)-5-Phosphomevalonate <=> ADP + (R)-5-Diphosphomevalonate (R03245, EC 2.7.4.2). Catalysed by phosphomevalonate kinase: 109341747.
6. (R)-5-Diphosphomevalonate => Isopentenyl diphosphate. ATP + (R)-5-Diphosphomevalonate <=> ADP + Orthophosphate + Isopentenyl diphosphate + CO2 (R01121, EC 4.1.1.33). Catalysed by diphosphomevalonate decarboxylase: 109346304, 109354374, 109336098.
7. Isopentenyl diphosphate <=> Dimethylallyl diphosphate. Reaction R01123 (109345372, 109356273, 109352661, 109338681, 109334991, 109326898, 109338440), as in step 8 of module M00096.

## C10-C20 isoprenoid biosynthesis, bacteria (module M00364, complete in this genome)
1. Dimethylallyl diphosphate + Isopentenyl diphosphate => Geranyl diphosphate. Dimethylallyl diphosphate + Isopentenyl diphosphate <=> Diphosphate + Geranyl diphosphate (R01658, EC 2.5.1.1). Catalysed by farnesyl diphosphate synthase: 109329135, 109345473, 109334797; geranylgeranyl diphosphate synthase, type II: 109331238, 109362832, 109348677, 109350091, 109333367; geranyl diphosphate synthase: 109358951, 109331974, 109350135.
2. Geranyl diphosphate + Isopentenyl diphosphate => trans,trans-Farnesyl diphosphate. Geranyl diphosphate + Isopentenyl diphosphate <=> Diphosphate + trans,trans-Farnesyl diphosphate (R02003, EC 2.5.1.10). Catalysed by farnesyl diphosphate synthase: 109329135, 109345473, 109334797; geranylgeranyl diphosphate synthase, type II: 109331238, 109362832, 109348677, 109350091, 109333367.
3. trans,trans-Farnesyl diphosphate + Isopentenyl diphosphate => Geranylgeranyl diphosphate. trans,trans-Farnesyl diphosphate + Isopentenyl diphosphate <=> Diphosphate + Geranylgeranyl diphosphate (R02061, EC 2.5.1.29). Catalysed by geranylgeranyl diphosphate synthase, type II: 109331238, 109362832, 109348677, 109350091, 109333367.

## Further reactions
- Isopentenyl phosphate => Isopentenyl diphosphate. ATP + Isopentenyl phosphate <=> ADP + Isopentenyl diphosphate (R10093, EC 2.7.4.26). Catalysed by isopentenyl phosphate kinase: 109359013.
- Dimethylallyl diphosphate => Isoprene. Dimethylallyl diphosphate <=> Isoprene + Diphosphate (R08199, EC 4.2.3.27). Catalysed by isoprene synthase: 109355202.
- 1-Hydroxy-2-methyl-2-butenyl 4-diphosphate => Dimethylallyl diphosphate. Dimethylallyl diphosphate + 2 Oxidized ferredoxin + H2O <=> 1-Hydroxy-2-methyl-2-butenyl 4-diphosphate + 2 Reduced ferredoxin + 2 H+ (R08210, EC 1.17.7.4). Catalysed by 4-hydroxy-3-methylbut-2-en-1-yl diphosphate reductase: 109325339, 109351515.
- Geranyl diphosphate => all-trans-Nonaprenyl diphosphate. Geranyl diphosphate + 7 Isopentenyl diphosphate <=> all-trans-Nonaprenyl diphosphate + 7 Diphosphate (R09250, EC 2.5.1.84). Catalysed by all-trans-nonaprenyl-diphosphate synthase: 109334617, 109357382.
- trans,trans-Farnesyl diphosphate => ditrans,polycis-Polyprenyl diphosphate. trans,trans-Farnesyl diphosphate + n Isopentenyl diphosphate <=> ditrans,polycis-Polyprenyl diphosphate + n Diphosphate (R05556, EC 2.5.1.87). Catalysed by ditrans,polycis-polyprenyl diphosphate synthase: 109332590, 109348561, 109350191, 109332123, 109340556, 109340602.
- (2E,6E)-Farnesol => trans,trans-Farnesyl phosphate. (2E,6E)-Farnesol + CTP <=> trans,trans-Farnesyl phosphate + CDP (R09849, EC 2.7.1.216). Catalysed by farnesol kinase: 109352111.
- trans,trans-Farnesyl diphosphate => S-Farnesyl protein. trans,trans-Farnesyl diphosphate + Protein-cysteine <=> S-Farnesyl protein + Diphosphate (R09844, EC 2.5.1.58). Catalysed by protein farnesyltransferase subunit beta: 109341002, 109341015; protein farnesyltransferase/geranylgeranyltransferase type-1 subunit alpha: 109342939.
- S-Farnesyl protein => Protein C-terminal S-farnesyl-L-cysteine. S-Farnesyl protein + H2O <=> Protein C-terminal S-farnesyl-L-cysteine + Peptide (R09845, EC 3.4.24.84). Catalysed by STE24 endopeptidase: 109330958; intramembrane prenyl-peptidase: 109338667.
- Protein C-terminal S-farnesyl-L-cysteine => Protein C-terminal S-farnesyl-L-cysteine methyl ester. S-Adenosyl-L-methionine + Protein C-terminal S-farnesyl-L-cysteine <=> S-Adenosyl-L-homocysteine + Protein C-terminal S-farnesyl-L-cysteine methyl ester (R04496, EC 2.1.1.100). Catalysed by protein-S-isoprenylcysteine O-methyltransferase: 109338560, 109339638.
- Protein C-terminal S-farnesyl-L-cysteine methyl ester => Protein C-terminal S-farnesyl-L-cysteine. Protein C-terminal S-farnesyl-L-cysteine + Methanol <=> Protein C-terminal S-farnesyl-L-cysteine methyl ester + H2O (R09846, EC 3.1.1.-). Catalysed by prenylcysteine alpha-carboxyl methylesterase: 109353349, 109332767, 109350230, 109334966, 109334967.
- Farnesylcysteine => 2-trans,6-trans-Farnesal. Farnesylcysteine + Oxygen + H2O <=> 2-trans,6-trans-Farnesal + L-Cysteine + Hydrogen peroxide (R09562, EC 1.8.3.5, 1.8.3.6). Catalysed by prenylcysteine oxidase / farnesylcysteine lyase: 109339143.
- (2E,6E)-Farnesol <=> 2-trans,6-trans-Farnesal. (2E,6E)-Farnesol + NAD+ <=> 2-trans,6-trans-Farnesal + NADH + H+ (R10412, EC 1.1.1.354). Catalysed by NAD+-dependent farnesol dehydrogenase: 109343904, 109340006.
- Geranylgeranyl diphosphate => Phytyl diphosphate. Geranylgeranyl diphosphate + 3 H+ + 3 NADPH <=> Phytyl diphosphate + 3 NADP+ (R02063, EC 1.3.1.83). Catalysed by geranylgeranyl diphosphate/geranylgeranyl-bacteriochlorophyllide a reductase: 109353463, 109362259, 109360295, 109344115.
- Geranylgeranyl diphosphate => all-trans-Nonaprenyl diphosphate. Geranylgeranyl diphosphate + 5 Isopentenyl diphosphate <=> all-trans-Nonaprenyl diphosphate + 5 Diphosphate (R09251, EC 2.5.1.85). Catalysed by all-trans-nonaprenyl-diphosphate synthase: 109334617, 109357382.

## Compounds on the reference map, across all species
Pyruvate; Acetyl-CoA; D-Glyceraldehyde 3-phosphate; Isopentenyl diphosphate; Dimethylallyl diphosphate; Acetoacetyl-CoA; Geranyl diphosphate; Geranylgeranyl diphosphate; (S)-3-Hydroxy-3-methylglutaryl-CoA; (R)-Mevalonate; trans,trans-Farnesyl diphosphate; (R)-5-Phosphomevalonate; (2E,6E)-Farnesol; (R)-5-Diphosphomevalonate; all-trans-Hexaprenyl diphosphate; cis-1,4-Polyisoprene; 2-trans,6-trans-Farnesal; all-trans-Nonaprenyl diphosphate; all-trans-Octaprenyl diphosphate; all-trans-Heptaprenyl diphosphate; Protein C-terminal S-farnesyl-L-cysteine; di-trans,poly-cis-Undecaprenyl diphosphate; Protein C-terminal S-farnesyl-L-cysteine methyl ester; Phytyl diphosphate; ditrans,polycis-Polyprenyl diphosphate; Polyprenol; 2-C-Methyl-D-erythritol 4-phosphate; 4-(Cytidine 5'-diphospho)-2-C-methyl-D-erythritol; 2-Phospho-4-(cytidine 5'-diphospho)-2-C-methyl-D-erythritol; 1-Deoxy-D-xylulose 5-phosphate; 2-C-Methyl-D-erythritol 2,4-cyclodiphosphate; 1-Hydroxy-2-methyl-2-butenyl 4-diphosphate; Isoprene; 2-cis,6-trans-Farnesyl diphosphate; all-trans-Decaprenyl diphosphate; trans,octacis-Decaprenyl diphosphate; Farnesylcysteine; 2-cis,6-cis-Farnesyl diphosphate; tritrans,heptacis-Undecaprenyl diphosphate; trans,polycis-Polyprenyl diphosphate; S-Farnesyl protein; trans,trans-Farnesyl phosphate; Isopentenyl phosphate; (R)-Mevalonate 3-phosphate; (R)-Mevalonate 3,5-bisphosphate; trans-Anhydromevalonate 5-phosphate

## Modules complete in this genome
- C10-C20 isoprenoid biosynthesis, bacteria (M00364)
- C10-C20 isoprenoid biosynthesis, plants (M00366)
- C5 isoprenoid biosynthesis, mevalonate pathway (M00095)
- C5 isoprenoid biosynthesis, non-mevalonate pathway (M00096)

## Related pathways
- Glycolysis / Gluconeogenesis; Steroid biosynthesis; Ubiquinone and other terpenoid-quinone biosynthesis; Cysteine and methionine metabolism; N-Glycan biosynthesis; Monoterpenoid biosynthesis; Diterpenoid biosynthesis; Carotenoid biosynthesis; Zeatin biosynthesis; Sesquiterpenoid and triterpenoid biosynthesis
